Gluconeogenesis in Paramesorhizobium deserti

Class: Carbohydrate biosynthesis. Proteins placed by automatic annotation (unreviewed entries).

Member: glucose-6-phosphate isomerase (EC 5.3.1.9). Genes: pgi (ATN84_02920, A0A135HZZ4)
  alpha-D-glucose 6-phosphate = beta-D-fructose 6-phosphate [RHEA:11816]
Member: triose-phosphate isomerase (EC 5.3.1.1). Genes: ATN84_17485 (A0A135HRH4), tpiA (ATN84_08130, A0A135HVX6)
  D-glyceraldehyde 3-phosphate = dihydroxyacetone phosphate [RHEA:18585]
Member: phosphoenolpyruvate carboxykinase (ATP) (EC 4.1.1.49). Genes: pckA (ATN84_05755, A0A135I1A5)
  oxaloacetate + ATP = phosphoenolpyruvate + ADP + CO2 [RHEA:18617]
Member: pyruvate carboxylase (EC 6.4.1.1). Genes: ATN84_15550 (A0A135HSX7)
  hydrogencarbonate + pyruvate + ATP = oxaloacetate + ADP + phosphate + H(+) [RHEA:20844]
